MapMan bin: Carbohydrate metabolism > ribose metabolism > ribokinase
Species: Daucus carota
Database: MapMan bin assignment (PLAZA 5.0)
Identifier: 3.8.1
Parent bin: Carbohydrate metabolism > ribose metabolism

Genes assigned to this bin (1):
- DCAR_021047
